Ether lipid metabolism - Shewanella loihica
KEGG pathway slo00565
Organism: Shewanella loihica (Prokaryotes > Bacteria > other Gammaproteobacteria > Shewanella)
Genes are placed on KEGG's reference pathway by orthology. The organism may not use every step.
Class: Metabolism > Lipid metabolism

Reactions:
- O-1-Alk-1-enyl-2-acyl-sn-glycero-3-phosphoethanolamine => 1-(1-Alkenyl)-sn-glycero-3-phosphoethanolamine. O-1-Alk-1-enyl-2-acyl-sn-glycero-3-phosphoethanolamine + H2O <=> 1-(1-Alkenyl)-sn-glycero-3-phosphoethanolamine + Carboxylate (R07379, EC 3.1.1.4). Catalysed by phospholipase A1/A2: Shew_0671.
- 1-Radyl-2-acyl-sn-glycero-3-phosphocholine => 1-Organyl-2-lyso-sn-glycero-3-phosphocholine. 1-Radyl-2-acyl-sn-glycero-3-phosphocholine + H2O <=> 1-Organyl-2-lyso-sn-glycero-3-phosphocholine + Carboxylate (R07387, EC 3.1.1.4). Catalysed by phospholipase A1/A2: Shew_0671.
